Organism: Davidia involucrata
Source: MapMan bin assignment (PLAZA 5.0)

Genes assigned to this bin (2):
- Dinv12171
- Dinv12170

MapMan bin: Protein translocation > plasmodesmata intercellular trafficking > regulatory protein (SIEL)
Identifier: 23.6.1
Parent bin: Protein translocation > plasmodesmata intercellular trafficking
